One subsystem of EMBL GEMs Staphylococcus simiae CCM 7213, a genome-scale metabolic model of Staphylococcus simiae CCM 7213: 4 reactions and 4 genes.
The model file names no subsystems; reactions are grouped by the subsystem or pathway that their identifiers have in BiGG, VMH, KEGG or MetaCyc, so a group may be only a fragment of its pathway.

1. Allantoin transport in via proton symport
   Allantoin [extracellular space] + H+ [extracellular space] ⇌ Allantoin [cytosol] + H+ [cytosol]
   Genes: WP_002465169.1

2. Deoxyadenosine kinase, EC 2.7.1.76
   ATP + Deoxyadenosine → ADP + DAMP + H+  (cytosol)
   Genes: WP_002464122.1

3. Deoxyguanosine kinase, EC 2.7.1.113, 2.7.1.145, 2.7.1.74
   ATP + Deoxyguanosine → ADP + DGMP + H+  (cytosol)
   Genes: WP_002464120.1

4. Nucleoside diphosphate kinase  ATPIDP, EC 2.7.4.6
   ATP + IDP → ADP + ITP  (cytosol)
   Genes: WP_002463054.1

Genes: WP_002465169.1, WP_002464122.1, WP_002464120.1, WP_002463054.1

Subsystem: Purine metabolism